Organism: Liquorilactobacillus nagelii. Proteins placed by automatic annotation (unreviewed entries).

Member: glycerol-3-phosphate dehydrogenase [NAD(P)(+)] (EC 1.1.1.94); glycerol-3-phosphate dehydrogenase (NAD(+)) (EC 1.1.1.8). Genes: gpsA (BSQ50_02545, A0A3Q8D073)
  sn-glycerol 3-phosphate + NAD(+) = dihydroxyacetone phosphate + NADH + H(+) [RHEA:11092]
  sn-glycerol 3-phosphate + NADP(+) = dihydroxyacetone phosphate + NADPH + H(+) [RHEA:11096]

Pathway: glycerophospholipid metabolism (membrane lipid metabolism) in Liquorilactobacillus nagelii.
